A KEGG organism pathway
Organism: Propioniciclava sp. MC1595 (Prokaryotes > Bacteria > Actinomycetota > Propioniciclava)
The steps and any description are KEGG's general ones. This genome's genes are matched to them by orthology.

Reactions
  Acetyl-CoA => Malonyl-CoA. ATP + Acetyl-CoA + HCO3- <=> ADP + Orthophosphate + Malonyl-CoA (R00742, EC 6.4.1.2). Catalysed by acetyl-CoA/propionyl-CoA/long-chain acyl-CoA carboxylase, biotin carboxylase, biotin carboxyl carrier protein: J4N02_11685.
  Malonyl-CoA + Acyl-carrier protein => Malonyl-[acyl-carrier protein]. Malonyl-CoA + Acyl-carrier protein <=> CoA + Malonyl-[acyl-carrier protein] (R01626, EC 2.3.1.39). Catalysed by [acyl-carrier-protein] S-malonyltransferase: J4N02_09620.
  Long-chain trans-2-enoyl-[acyl-carrier protein] => Long-chain acyl-[acyl-carrier protein]. Long-chain acyl-[acyl-carrier protein] + NAD+ <=> Long-chain trans-2-enoyl-[acyl-carrier protein] + NADH + H+ (R13261, EC 1.3.1.118). Catalysed by meromycolic acid enoyl-[acyl-carrier protein] reductase: fabI (J4N02_11750).
  Very-long-chain trans-2-enoyl-[acyl-carrier protein] => Very-long-chain acyl-[acyl-carrier protein]. Very-long-chain acyl-[acyl-carrier protein] + NAD+ <=> Very-long-chain trans-2-enoyl-[acyl-carrier protein] + NADH + H+ (R13265, EC 1.3.1.118). Catalysed by meromycolic acid enoyl-[acyl-carrier protein] reductase: fabI.
  Ultra-long-chain mono-unsaturated trans-2-enoyl-[acyl-carrier protein] => Ultra-long-chain mono-unsaturated acyl-[acyl-carrier protein]. Ultra-long-chain mono-unsaturated acyl-[acyl-carrier protein] + NAD+ <=> Ultra-long-chain mono-unsaturated trans-2-enoyl-[acyl-carrier protein] + NADH + H+ (R13269, EC 1.3.1.118). Catalysed by meromycolic acid enoyl-[acyl-carrier protein] reductase: fabI.
  Ultra-long-chain di-unsaturated trans-2-enoyl-[acyl-carrier protein] => Ultra-long-chain di-unsaturated acyl-[acyl-carrier protein]. Ultra-long-chain di-unsaturated acyl-[acyl-carrier protein] + NAD+ <=> Ultra-long-chain di-unsaturated trans-2-enoyl-[acyl-carrier protein] + NADH + H+ (R13273, EC 1.3.1.118). Catalysed by meromycolic acid enoyl-[acyl-carrier protein] reductase: fabI.
  Very-long-chain acyl-CoA => Very-long-chain alpha-carboxyacyl-CoA. ATP + Very-long-chain acyl-CoA + HCO3- <=> ADP + Orthophosphate + Very-long-chain alpha-carboxyacyl-CoA (R13256, EC 6.4.1.-). Catalysed by acetyl-CoA/propionyl-CoA/long-chain acyl-CoA carboxylase, biotin carboxylase, biotin carboxyl carrier protein: J4N02_11685; propionyl-CoA/long-chain acyl-CoA carboxylase carboxyl transferase subunit: J4N02_11660.
  Apo-[acyl-carrier protein] => Acyl-carrier protein. CoA + Apo-[acyl-carrier protein] <=> Adenosine 3',5'-bisphosphate + Acyl-carrier protein (R01625, EC 2.7.8.7). Catalysed by holo-[acyl-carrier protein] synthase: J4N02_11940.

Other genes on the map
  J4N02_09630: acyl carrier protein [K02078]

The pathway described above: Mycolic acid biosynthesis - Propioniciclava sp. MC1595
KEGG pathway brt00074
Class: Metabolism > Lipid metabolism

Mycolic acids are alpha-alkyl, beta-hydroxy long-chain fatty acids, which are essential components of the cell walls of mycobacteria and related bacteria such as Nocardia and Rhodococcus. The structures of mycolic acids are composed of a meromycolic chain and an alpha-branch. Functional groups and carbon chain lengths vary depending on the genus, species and strain levels of bacteria. Corynebacteria also synthesize mycolic acids, called corynomycolic acids, which are shorter and less modified than mycobacterial mycolic acids. In mycobacteria, the biosynthetic pathway starts with de novo synthesis and elongation of fatty acids by FAS I and FAS II, respectively. FAS II products undergo further elongation, desaturation and modification to produce meromycolic acids, while carboxylation of very-long-chain acyl-CoA further elongated by FAS I yields carboxyacyl-CoA (alpha-branch). Mycolic beta-ketoester formed by condensation of the activated meromycolic chain and the carboxylated acyl chain, upon reduction, leads to the mature mycolate, TMM (trehalose monomycolate). Mycolyltransferase (Ag85) then catalyzes the transfer of a mycolate from TMM to the cell wall arabinogalactan and to other TMMs to form mAGP and TDM (trehalose dimycolate), respectively.
